Porphyrin and chlorophyll metabolism in unclassified Clostridiales 1 (metagenomic species pangenome msp_1166)
Subsystem of Gut microbiome atlas model msp_1166, a genome-scale metabolic model of unclassified Clostridiales 1 (metagenomic species pangenome msp_1166). It holds 24 reactions.
The model file names no subsystems; reactions are grouped by the subsystem or pathway that their identifiers have in BiGG, VMH, KEGG or MetaCyc, so a group may be only a fragment of its pathway.

reaction | equation | compartment | EC | gene rule | PMID
rxn00029: 5-Aminolevulinate hydro-lyase(adding 5-aminolevulinate and | 2 5-Aminolevulinate -> 2 H2O + H+ + Porphobilinogen | cytosol | 4.2.1.24 | - | -
rxn00060: Porphobilinogen ammonia-lyase (polymerizing) | H2O + 4 Porphobilinogen -> 4 NH3 + Hydroxymethylbilane | cytosol | 2.5.1.61, 4.3.1.8 | - | -
rxn02264: Hydroxymethylbilane hydro-lyase(cyclizing) | Hydroxymethylbilane <-> H2O + UroporphyrinogenIII | cytosol | 4.2.1.75 | - | -
rxn01629: (S)-4-Amino-5-oxopentanoate 4,5-aminomutase | 5-Aminolevulinate <-> L-Glutamate1-semialdehyde | cytosol | 5.4.3.8 | - | -
rxn06591: L-glutamate-semialdehyde: NADP+ | NADPH + H+ + L-Glutamyl-tRNA-Glu <-> NADP + L-Glutamate1-semialdehyde + tRNA-Glu | cytosol | 1.2.1.70 | - | -
rxn06937: L-Glutamate:tRNA(Glu) ligase (AMP-forming) | ATP + L-Glutamate + H+ + tRNA-Glu -> PPi + AMP + L-Glutamyl-tRNA-Glu | cytosol | 6.1.1.17, 6.1.1.24 | - | -
rxn02056: S-Adenosyl-L-methionine:uroporphyrin-III C-methyltransferase | 2 H+ + Siroheme -> Sirohydrochlorin + Fe2+ | cytosol | 4.99.1.4 | - | -
rxn02774: S-Adenosyl-L-methionine:uroporphyrin-III C-methyltransferase | NADH + H+ + Sirohydrochlorin -> NAD + Precorrin 2 | cytosol | 1.3.1.76, 2.1.1.107 | - | -
rxn02775: S-Adenosyl-L-methionine:precorrin-4 C20-methyltransferase | S-Adenosyl-L-methionine + H+ + Precorrin 2 <-> S-Adenosyl-homocysteine + Precorrin 3A | cytosol | 2.1.1.130 | - | -
rxn03491: S-Adenosyl-L-methionine:1-precorrin-6Y C5,15-methyltransferase | 2 S-Adenosyl-L-methionine + Precorrin 6B <-> CO2 + 2 S-Adenosyl-homocysteine + 2 H+ + Precorrin 8 | cytosol | 2.1.1.132 | - | -
rxn03514: S-adenosyl-L-methionine:precorrin-4 C11 methyltransferase | S-Adenosyl-L-methionine + Precorrin 4 <-> S-Adenosyl-homocysteine + H+ + Precorrin 5 | cytosol | 2.1.1.133 | - | -
rxn04048: cobalt-precorrin-4 methyltransferase | S-Adenosyl-L-methionine + Cobalt-precorrin 4 <-> S-Adenosyl-homocysteine + Cobalt-precorrin 5 | cytosol | 2.1.1.133 | - | -
rxn14270: S-adenosyl-L-methionine:cobalt-factor-II C20-methyltransferase | S-Adenosyl-L-methionine + Cobalt-precorrin 2 <-> S-Adenosyl-homocysteine + Cobalt-factor III | cytosol | 2.1.1.151 | - | -
rxn00056: Fe(II):oxygen oxidoreductase | O2 + 4 H+ + 4 Fe2+ -> 2 H2O + 4 fe3 | cytosol | 1.16.3.1 | - | -
rxn00224: Protoporphyrin ferro-lyase | Protoporphyrin + Fe2+ -> Heme + 2 H+ | cytosol | 4.99.1.1 | - | -
rxn02303: Coproporphyrinogen:oxygen oxidoreductase(decarboxylating) | O2 + 2 H+ + CoproporphyrinogenIII -> 2 H2O + 2 CO2 + ProtoporphyrinogenIX | cytosol | 1.3.3.3 | - | -
rxn04704: coproporphyrinogen-III:S-adenosyl-L-methionine | 2 S-Adenosyl-L-methionine + CoproporphyrinogenIII <-> 2 CO2 + 2 L-Methionine + ProtoporphyrinogenIX + 2 5'-Deoxyadenosine | cytosol | 1.3.99.22 | - | -
rxn03492: precorrin-6Y:NADP+ oxidoreductase | NADP + Precorrin 6B <-> NADPH + H+ + Precorrin 6A | cytosol | 1.3.1.54 | - | -
rxn03538: Adenosylcobalamin 5'-phosphate synthase | alpha-Ribazole + Adenosylcobinamide-GDP <-> GMP + Calomide | cytosol | 2.7.8.26 | - | -
rxn08194: cob(I)alamin adenosyltransferase | ATP + Cbl <-> Calomide + Triphosphate | cytosol | 2.5.1.17 | - | -
rxn03535: ATP:cob(I)yrinic acid-a,c-diamide Cobeta-adenosyltransferase | Triphosphate + Adenosyl cobyrinate diamide -> ATP + Cob(I)yrinate diamide | cytosol | 2.5.1.17 | - | -
rxn05029: ATP:cobinamide Cobeta-adenosyltransferase | Triphosphate + Adenosyl cobinamide -> ATP + Cobinamide | cytosol | 2.5.1.17 | - | -
rxn04050: precorrin-6A reductase | NADPH + H+ + Cobalt-precorrin 6 <-> NADP + Cobalt-precorrin 6B | cytosol | 1.3.1.54 | - | -
rxn04385: L-threonine-O-3-phosphate carboxy-lyase | H+ + L-Threonine phosphate -> CO2 + (R)-1-Aminopropan-2-yl phosphate | cytosol | 4.1.1.81 | - | -